Gluconeogenesis in Frigoriflavimonas asaccharolytica

Class: Carbohydrate biosynthesis. Proteins placed by automatic annotation (unreviewed entries).

Member: pyruvate, water dikinase (EC 2.7.9.2). Genes: HNQ03_000508 (A0A8J8K7F7)
  pyruvate + ATP + H2O = phosphoenolpyruvate + AMP + phosphate + 2 H(+) [RHEA:11364]
Member: glucose-6-phosphate isomerase (EC 5.3.1.9). Genes: pgi (HNQ03_001347, A0A8J8G9Y5)
  alpha-D-glucose 6-phosphate = beta-D-fructose 6-phosphate [RHEA:11816]
Member: triose-phosphate isomerase (EC 5.3.1.1). Genes: tpiA (HNQ03_001651, A0A8J8G791)
  D-glyceraldehyde 3-phosphate = dihydroxyacetone phosphate [RHEA:18585]
Member: phosphoenolpyruvate carboxykinase (ATP) (EC 4.1.1.49). Genes: pckA (HNQ03_001779, A0A8J8K8J4)
  oxaloacetate + ATP = phosphoenolpyruvate + ADP + CO2 [RHEA:18617]
